L-homocysteine biosynthesis in Geotalea uraniireducens Rf4

Class: Amino-acid biosynthesis. Proteins placed by automatic annotation (unreviewed entries).

Sub-pathway: L-homocysteine from S-adenosyl-L-homocysteine
Step 1 of 1: adenosylhomocysteinase (EC 3.13.2.1). Genes: ahcY (Gura_3005, A5G5V9)
  S-adenosyl-L-homocysteine + H2O = L-homocysteine + adenosine [RHEA:21708]
